Organism: Ananas comosus
Source: MapMan bin assignment (PLAZA 5.0)

Component PIG-A (1):
- Aco012294

Component PIG-C (1):
LOC109707369

Component PIG-H (1):
Aco011113

Component PIG-P (2):
Aco030931, LOC109713879

Component PIG-Q (2):
- Aco030338
- Aco023914

Component PIG-Y (1):
Aco002402

MapMan bin: Protein modification > lipidation > glycophosphatidylinositol (GPI) anchor addition > GPI pre-assembly > GPI N-acetylglucosamine transferase complex
Identifier: 18.3.4.1.1
Parent bin: Protein modification > lipidation > glycophosphatidylinositol (GPI) anchor addition > GPI pre-assembly
Child terms with annotated genes: Protein modification > lipidation > glycophosphatidylinositol (GPI) anchor addition > GPI pre-assembly > GPI N-acetylglucosamine transferase complex > component PIG-A (1); Protein modification > lipidation > glycophosphatidylinositol (GPI) anchor addition > GPI pre-assembly > GPI N-acetylglucosamine transferase complex > component PIG-C (1); Protein modification > lipidation > glycophosphatidylinositol (GPI) anchor addition > GPI pre-assembly > GPI N-acetylglucosamine transferase complex > component PIG-H (1); Protein modification > lipidation > glycophosphatidylinositol (GPI) anchor addition > GPI pre-assembly > GPI N-acetylglucosamine transferase complex > component PIG-P (2); Protein modification > lipidation > glycophosphatidylinositol (GPI) anchor addition > GPI pre-assembly > GPI N-acetylglucosamine transferase complex > component PIG-Q (2); Protein modification > lipidation > glycophosphatidylinositol (GPI) anchor addition > GPI pre-assembly > GPI N-acetylglucosamine transferase complex > component PIG-Y (1)
